A KEGG organism pathway
Organism: Panthera tigris altaica (Amur tiger) (Eukaryotes > Animals > Mammals > Carnivora)
Projected from a reference pathway through KEGG orthologs, so not all of it need apply to this organism.

Interactions and regulation (reference wiring, genes placed by orthology):
- Key: -> activation, -| inhibition, => induced expression, =| repressed expression, --- binding, -+- dissociation, ..> indirect effect, -/- lost interaction, ... state change.
- IL1B -> IL1R1/IL1RAP
- IL1R1/IL1RAP -> MAPK12 group (MAPK12, MAPK11, MAPK13, MAPK14); MTOR (indirect effect)
- MTOR => IRF4; RORC; RORA (indirect effect)
- MAPK12 group => IRF4; RORC; RORA (indirect effect)
- TGFB1 -> TGFBR1/TGFBR2
- TGFBR1/TGFBR2 -> SMAD2/SMAD3/SMAD4
- SMAD2/SMAD3/SMAD4 => RORC; RORA; IL23R/IL12RB1
- IL21 -> the complex of JAK1/JAK3 + IL21R/IL2RG
- IL6 -> the complex of JAK1/JAK2 + IL6R/IL6ST
- IL23A -> the complex of JAK2 + TYK2 + IL23R/IL12RB1
- IL21R/IL2RG -> STAT3
- STAT3 => RORC; RORA; HIF1A; IL23R/IL12RB1; IL17A; IL17F; IL21; IL22
- IL6R/IL6ST -> STAT3
- IL23R/IL12RB1 -> STAT3
- CD4 --- LCK
- LCK -> ZAP70
- ZAP70 -> LAT
- LAT -> PLCG1
- LAT -> MAPK3/MAPK1; MAPK12 group; MAPK8/MAPK10/MAPK9 (indirect effect)
- PLCG1 -> D-myo-Inositol 1,4,5-trisphosphate; Diacylglycerol
- MAPK12 group -> JUN (phosphorylation)
- MAPK3/MAPK1 -> FOS (phosphorylation)
- MAPK8/MAPK10/MAPK9 -> JUN (phosphorylation)
- Calcium cation -> PPP3CC group (PPP3CC, PPP3CA, PPP3CB, PPP3R1, PPP3R2)
- PPP3CC group -> NFATC2/NFATC3 (dephosphorylation)
- NFATC2/NFATC3 => IL17A; IL17F; IL21; IL22
- the complex of HSP90AB1/HSP90AA1 + AHR/102967365 [AHR] -> IL17A; IL17F; IL21; IL22 (indirect effect)
- the complex of RORC + RORA => IL17A; IL17F; IL21; IL22
- the complex of CD3E + CD3G + CD3D + CD247 --- ZAP70
- CHUK/IKBKB/IKBKG phosphorylates NFKBIB/NFKBIA/NFKBIE
- IL4 -> the complex of JAK1/JAK3 + IL4R/IL2RG
- IL4R/IL2RG -> STAT6
- STAT6 => GATA3
- GATA3 =| RORC
- IL27/EBI3 -> the complex of IL27RA + JAK1/JAK2 + TYK2
- IFNG -> the complex of JAK1/JAK2 + IFNGR1/IFNGR2
- IL27RA -> STAT1
- STAT1 => TBX21
- IFNGR1/IFNGR2 -> STAT1
- SMAD2/SMAD3/SMAD4 => FOXP3
- IL2 -> the complex of JAK1/JAK3 + IL2RB/IL2RG
- Retinoate -> the complex of RARA + RXRB/RXRG (indirect effect)
- the complex of RARA + RXRB/RXRG => FOXP3
- IL2RB/IL2RG -> STAT5A/STAT5B
- STAT5A/STAT5B => FOXP3
- FOXP3 -| RORC
- RORC => IL17A; IL17F; IL21; IL22

Genes:
- PLCG1 (102952137): phospholipase C gamma 1 [K01116; EC 3.1.4.11]
- NFKB1 (102964232): nuclear factor kappa B subunit 1 [K02580]
- NFKBIB (102948803): NFKB inhibitor beta [K02581]
- HSP90AB1 (102950898): heat shock protein 90 alpha family class B member 1 [K04079]
- HSP90AA1 (102954497): heat shock protein 90 alpha family class A member 1 [K04079]
- PPP3CC (102949359): protein phosphatase 3 catalytic subunit gamma [K04348; EC 3.1.3.16]
- PPP3CA (102952632): protein phosphatase 3 catalytic subunit alpha [K04348; EC 3.1.3.16]
- PPP3CB (102963447): protein phosphatase 3 catalytic subunit beta [K04348; EC 3.1.3.16]
- MAPK3 (102960964): mitogen-activated protein kinase 3 [K04371; EC 2.7.11.24]
- MAPK1 (102964841): mitogen-activated protein kinase 1 [K04371; EC 2.7.11.24]
- FOS (102952769): Fos proto-oncogene, AP-1 transcription factor subunit [K04379]
- IL1R1 (102958342): interleukin 1 receptor type I [K04386]
- TGFBR2 (102958413): transforming growth factor beta receptor 2 [K04388; EC 2.7.11.30]
- MAPK8 (102950880): mitogen-activated protein kinase 8 [K04440; EC 2.7.11.24]
- MAPK10 (102959159): mitogen-activated protein kinase 10 [K04440; EC 2.7.11.24]
- MAPK9 (102963096): mitogen-activated protein kinase 9 [K04440; EC 2.7.11.24]
- MAPK12 (102960306): mitogen-activated protein kinase 12 [K04441; EC 2.7.11.24]
- MAPK11 (102960590): mitogen-activated protein kinase 11 [K04441; EC 2.7.11.24]
- MAPK13 (102968191): mitogen-activated protein kinase 13 [K04441; EC 2.7.11.24]
- MAPK14 (102968482): mitogen-activated protein kinase 14 [K04441; EC 2.7.11.24]
- JAK2 (102950330): Janus kinase 2 [K04447; EC 2.7.10.2]
- JUN (102958666): Jun proto-oncogene, AP-1 transcription factor subunit [K04448]
- CHUK (102949289): conserved helix-loop-helix ubiquitous kinase [K04467; EC 2.7.11.10]
- SMAD2 (102971687): SMAD family member 2 [K04500]
- SMAD4 (102961093): SMAD family member 4 [K04501]
- IL1B (102951272): interleukin 1 beta [K04519]
- TGFBR1 (102950020): transforming growth factor beta receptor 1 [K04674; EC 2.7.11.30]
- IFNG (102963756): interferon gamma [K04687]
- STAT3 (102957987): signal transducer and activator of transcription 3 [K04692]
- IL1RAP (102949407): interleukin 1 receptor accessory protein [K04723]
- NFKBIA (102956127): NFKB inhibitor alpha [K04734]
- RELA (102951132): RELA proto-oncogene, NF-kB subunit [K04735]
- IL6R (102951407): interleukin 6 receptor [K05055]
- IL6ST (102968948): interleukin 6 signal transducer [K05060]
- IL12RB1 (102959877): interleukin 12 receptor beta-1 [K05063]
- IL23R (102953911): interleukin 23 receptor [K05065]
- IL2RB (102965369): interleukin 2 receptor subunit beta [K05069]
- IL2RG (102966580): interleukin 2 receptor subunit gamma [K05070]
- IL4R (102949893): interleukin 4 receptor [K05071]
- IL21R (102949594): interleukin 21 receptor [K05075]
- IFNGR1 (102952498): interferon gamma receptor 1 [K05132]
- IFNGR2 (102955729): interferon gamma receptor 2 [K05133]
- IL6 (102968780): interleukin 6 [K05405]
- IL23A (102967682): interleukin 23 subunit alpha [K05426]
- IL2 (102957506): interleukin 2 [K05429]
- IL4 (102963113): interleukin 4 [K05430]
- IL21 (102956388): interleukin 21 [K05434]
- IL22 (102954455): interleukin 22 [K05445]
- IL17A (102972536): interleukin 17A [K05489]
- IL17F (102948503): interleukin 17F [K05494]
- LCK (102967826): LCK proto-oncogene, Src family tyrosine kinase [K05856; EC 2.7.10.2]
- NFKBIE (102956483): NFKB inhibitor epsilon [K05872]
- PPP3R1 (102965200): protein phosphatase 3 regulatory subunit B, alpha [K06268]
- PPP3R2 (102967427): protein phosphatase 3 regulatory subunit B, beta [K06268]
- CD3D (102969057): CD3d molecule [K06450]
- CD3E (102969557): CD3e molecule [K06451]
- CD3G (102968170): CD3g molecule [K06452]
- CD247 (102948605): CD247 molecule [K06453]
- CD4 (102954103): CD4 molecule [K06454]
- 102954326: HLA class II histocompatibility antigen, DP beta 1 chain-like [K06752]
- 102954602: HLA class II histocompatibility antigen, DO alpha chain [K06752]
- 102956041: HLA class II histocompatibility antigen, DM alpha chain [K06752]
- 102956510: HLA class II histocompatibility antigen, DM beta chain [K06752]
- 102958869: HLA class II histocompatibility antigen, DO beta chain-like [K06752]
- 102959725: DLA class II histocompatibility antigen, DR-1 beta chain-like [K06752]
- 102960386: HLA class II histocompatibility antigen, DR alpha chain [K06752]
- 102961248: DLA class II histocompatibility antigen, DR-1 beta chain [K06752]
- 102966493: HLA class II histocompatibility antigen, DP alpha 1 chain [K06752]
- 102966781: DLA class II histocompatibility antigen, DR-1 beta chain-like [K06752]
- 107178930: HLA class II histocompatibility antigen, DR alpha chain-like [K06752]
- MTOR (102967196): mechanistic target of rapamycin [K07203; EC 2.7.11.1]
- IKBKB (102963734): inhibitor of nuclear factor kappa B kinase subunit beta [K07209; EC 2.7.11.10]
- IKBKG (102967956): inhibitor of nuclear factor kappa B kinase subunit gamma [K07210]
- ZAP70 (102969244): tyrosine-protein kinase ZAP-70 [K07360; EC 2.7.10.2]
- LAT (102972473): linker for activation of T-cells [K07362]
- HIF1A (102951241): hypoxia inducible factor 1 alpha subunit [K08268]
- RXRB (102952674): retinoid X receptor beta [K08525]
- RXRG (102969338): retinoid X receptor gamma [K08526]
- RARA (102969575): retinoic acid receptor alpha [K08527]
- RORA (102957688): RAR related orphan receptor A [K08532]
- RORC (102960935): RAR related orphan receptor C [K08534]
- AHR (102948743): aryl hydrocarbon receptor [K09093]
- 102967365: aryl hydrocarbon receptor-like [K09093]
- IRF4 (102969789): interferon regulatory factor 4 [K09445]
- FOXP3 (102972991): forkhead box P3 [K10163]
- TBX21 (102957695): T-box 21 [K10166]
- JAK1 (102960189): Janus kinase 1 [K11217; EC 2.7.10.2]
- JAK3 (102966280): Janus kinase 3 [K11218; EC 2.7.10.2]
- TYK2 (102953204): tyrosine kinase 2 [K11219; EC 2.7.10.2]
- STAT1 (102953174): signal transducer and activator of transcription 1 [K11220]
- STAT5A (102972762): signal transducer and activator of transcription 5A [K11223]
- STAT5B (102972489): signal transducer and activator of transcription 5B [K11224]
- STAT6 (102949991): signal transducer and activator of transcription 6 [K11225]
- TGFB1 (102951285): transforming growth factor beta 1 [K13375]
- NFATC2 (102969678): nuclear factor of activated T-cells 2 [K17332]
- NFATC3 (102972106): nuclear factor of activated T-cells 3 [K17333]
- GATA3 (102954076): GATA binding protein 3 [K17895]
- IL27RA (102961576): interleukin 27 receptor alpha [K19598]
- IL27 (102970427): interleukin 27 [K22629]
- SMAD3 (102971888): SMAD family member 3 [K23605]
- EBI3 (102958693): Epstein-Barr virus induced 3 [K24476]

This pathway is Th17 cell differentiation - Panthera tigris altaica (Amur tiger).
KEGG pathway ptg04659
Class: Organismal Systems > Immune system
